Organism: Nocardia veterana. Proteins placed by automatic annotation (unreviewed entries).

Sub-pathway: alpha-ribazole from 5,6-dimethylbenzimidazole
Step 1 of 2: nicotinate-nucleotide--dimethylbenzimidazole phosphoribosyltransferase (EC 2.4.2.21). Genes: cobT (HGA07_11980, A0A7X6LXI2)
  5,6-dimethylbenzimidazole + nicotinate beta-D-ribonucleotide = alpha-ribazole 5'-phosphate + nicotinate + H(+) [RHEA:11196]

Pathway: alpha-ribazole biosynthesis (nucleoside biosynthesis) in Nocardia veterana.
